Organism: Brassica oleracea
Source: MapMan bin assignment (PLAZA 5.0)

Genes assigned to this bin (2):
- BolC2t06138H
- BolC5t34443H

MapMan bin: Cell cycle organisation > organellar DNA replication > DNA gyrase complex > subunit B
Identifier: 13.5.3.2
Parent bin: Cell cycle organisation > organellar DNA replication > DNA gyrase complex
